Organism: Drosophila melanogaster. Proteins placed by automatic annotation (unreviewed entries).

Sub-pathway: pyruvate from L-alanine
Step 1 of 1: alanine transaminase (EC 2.6.1.2). Genes: Alat (CG1640, Q7KV27)
  L-alanine + 2-oxoglutarate = pyruvate + L-glutamate [RHEA:19453]

Not placed at a step:
Other members. Genes: CG1640 (A9UN08)

Pathway: L-alanine degradation via transaminase pathway (amino-acid degradation) in Drosophila melanogaster.
